RNA processing > organelle machinery > RNA modification > C-to-U RNA editing > PPR-type RNA editing factor activities > RNA editing factor (MEF21)
Dioscorea dumetorum, MapMan bin assignment (PLAZA 5.0)

Identifier: 16.11.3.3.4.16
Parent bin: RNA processing > organelle machinery > RNA modification > C-to-U RNA editing > PPR-type RNA editing factor activities

Genes assigned to this bin (1):
- DDU879G0099
